Valine, leucine and isoleucine degradation - Glutamicibacter sp. ZJUTW
KEGG pathway glu00280
Organism: Glutamicibacter sp. ZJUTW (Prokaryotes > Bacteria > Actinomycetota > Glutamicibacter)
Genes are placed on KEGG's reference pathway by orthology. The organism may not use every step.
Class: Metabolism > Amino acid metabolism

[Leucine degradation, leucine => acetoacetate + acetyl-CoA (module M00036, partly present)]
1) L-Leucine <=> 4-Methyl-2-oxopentanoate. L-Leucine + 2-Oxoglutarate <=> 4-Methyl-2-oxopentanoate + L-Glutamate (R01090, EC 2.6.1.42). Catalysed by branched-chain amino acid aminotransferase: F0M17_07220.
2) 4-Methyl-2-oxopentanoate + Enzyme N6-(lipoyl)lysine => [Dihydrolipoyllysine-residue (2-methylpropanoyl)transferase] S-(3-methylbutanoyl)dihydrolipoyllysine. 4-Methyl-2-oxopentanoate + Thiamin diphosphate <=> 3-Methyl-1-hydroxybutyl-ThPP + CO2 (R07601, EC 1.2.4.4). Catalysed by 2-oxoisovalerate dehydrogenase E1 component subunit alpha: pdhA (F0M17_04855), pdhA (F0M17_11955), pdhA (F0M17_14225); 2-oxoisovalerate dehydrogenase E1 component subunit beta: F0M17_04860, F0M17_11950, F0M17_14220. Then: 3-Methyl-1-hydroxybutyl-ThPP + Enzyme N6-(lipoyl)lysine <=> [Dihydrolipoyllysine-residue (2-methylpropanoyl)transferase] S-(3-methylbutanoyl)dihydrolipoyllysine + Thiamin diphosphate (R07602, EC 1.2.4.4). Catalysed by 2-oxoisovalerate dehydrogenase E1 component subunit alpha: pdhA; 2-oxoisovalerate dehydrogenase E1 component subunit beta: F0M17_04860, F0M17_11950, F0M17_14220.
3) [Dihydrolipoyllysine-residue (2-methylpropanoyl)transferase] S-(3-methylbutanoyl)dihydrolipoyllysine => 3-Methylbutanoyl-CoA + Enzyme N6-(dihydrolipoyl)lysine. 3-Methylbutanoyl-CoA + Enzyme N6-(dihydrolipoyl)lysine <=> CoA + [Dihydrolipoyllysine-residue (2-methylpropanoyl)transferase] S-(3-methylbutanoyl)dihydrolipoyllysine (R04097, EC 2.3.1.168). Catalysed by 2-oxoisovalerate dehydrogenase E2 component (dihydrolipoyl transacylase): F0M17_04865, F0M17_11945, F0M17_14215.
4) Enzyme N6-(dihydrolipoyl)lysine => Enzyme N6-(lipoyl)lysine. Enzyme N6-(dihydrolipoyl)lysine + NAD+ <=> Enzyme N6-(lipoyl)lysine + NADH + H+ (R07618, EC 1.8.1.4). Catalysed by dihydrolipoyl dehydrogenase: lpdA (F0M17_10260).
5) From the product of step 3: 3-Methylbutanoyl-CoA => 3-Methylcrotonyl-CoA. Reaction R04095. No gene is listed for this step.
6) 3-Methylcrotonyl-CoA => 3-Methylglutaconyl-CoA. ATP + 3-Methylcrotonyl-CoA + HCO3- <=> ADP + Orthophosphate + 3-Methylglutaconyl-CoA (R04138, EC 6.4.1.4). Catalysed by 3-methylcrotonyl-CoA carboxylase alpha subunit: F0M17_15715; 3-methylcrotonyl-CoA carboxylase beta subunit: F0M17_15710.
7) 3-Methylglutaconyl-CoA <=> (S)-3-Hydroxy-3-methylglutaryl-CoA. Reaction R02085. No gene is listed for this step.
8) (S)-3-Hydroxy-3-methylglutaryl-CoA => Acetoacetate. Reaction R01360. No gene is listed for this step.

[Further reactions]
* Propanoyl-CoA => (S)-Methylmalonyl-CoA. ATP + Propanoyl-CoA + HCO3- <=> ADP + Orthophosphate + (S)-Methylmalonyl-CoA (R01859, EC 6.4.1.3). Catalysed by acetyl-CoA/propionyl-CoA/long-chain acyl-CoA carboxylase, biotin carboxylase, biotin carboxyl carrier protein: F0M17_03340, F0M17_04205; propionyl-CoA/long-chain acyl-CoA carboxylase carboxyl transferase subunit: F0M17_04310.
* 3-Methyl-2-oxobutanoic acid + Thiamin diphosphate => 2-Methyl-1-hydroxypropyl-ThPP. 3-Methyl-2-oxobutanoic acid + Thiamin diphosphate <=> 2-Methyl-1-hydroxypropyl-ThPP + CO2 (R07599, EC 1.2.4.4). Catalysed by 2-oxoisovalerate dehydrogenase E1 component subunit alpha: pdhA; 2-oxoisovalerate dehydrogenase E1 component subunit beta: F0M17_04860, F0M17_11950, F0M17_14220.
* 2-Methyl-1-hydroxypropyl-ThPP + Enzyme N6-(lipoyl)lysine <=> [Dihydrolipoyllysine-residue (2-methylpropanoyl)transferase] S-(2-methylpropanoyl)dihydrolipoyllysine + Thiamin diphosphate (R07600, EC 1.2.4.4). Catalysed by 2-oxoisovalerate dehydrogenase E1 component subunit alpha: pdhA; 2-oxoisovalerate dehydrogenase E1 component subunit beta: F0M17_04860, F0M17_11950, F0M17_14220.
* (S)-3-Methyl-2-oxopentanoic acid + Thiamin diphosphate => 2-Methyl-1-hydroxybutyl-ThPP. (S)-3-Methyl-2-oxopentanoic acid + Thiamin diphosphate <=> 2-Methyl-1-hydroxybutyl-ThPP + CO2 (R07603, EC 1.2.4.4). Catalysed by 2-oxoisovalerate dehydrogenase E1 component subunit alpha: pdhA; 2-oxoisovalerate dehydrogenase E1 component subunit beta: F0M17_04860, F0M17_11950, F0M17_14220.
* Enzyme N6-(lipoyl)lysine + 2-Methyl-1-hydroxybutyl-ThPP => [Dihydrolipoyllysine-residue (2-methylpropanoyl)transferase] S-(2-methylbutanoyl)dihydrolipoyllysine + Thiamin diphosphate. 2-Methyl-1-hydroxybutyl-ThPP + Enzyme N6-(lipoyl)lysine <=> [Dihydrolipoyllysine-residue (2-methylpropanoyl)transferase] S-(2-methylbutanoyl)dihydrolipoyllysine + Thiamin diphosphate (R07604, EC 1.2.4.4). Catalysed by 2-oxoisovalerate dehydrogenase E1 component subunit alpha: pdhA; 2-oxoisovalerate dehydrogenase E1 component subunit beta: F0M17_04860, F0M17_11950, F0M17_14220.
* [Dihydrolipoyllysine-residue (2-methylpropanoyl)transferase] S-(2-methylbutanoyl)dihydrolipoyllysine => (S)-2-Methylbutanoyl-CoA + Enzyme N6-(dihydrolipoyl)lysine. (S)-2-Methylbutanoyl-CoA + Enzyme N6-(dihydrolipoyl)lysine <=> CoA + [Dihydrolipoyllysine-residue (2-methylpropanoyl)transferase] S-(2-methylbutanoyl)dihydrolipoyllysine (R03174, EC 2.3.1.168). Catalysed by 2-oxoisovalerate dehydrogenase E2 component (dihydrolipoyl transacylase): F0M17_04865, F0M17_11945, F0M17_14215.
* (S)-2-Methylbutanoyl-CoA => 2-Methylbut-2-enoyl-CoA. (S)-2-Methylbutanoyl-CoA + Acceptor <=> 2-Methylbut-2-enoyl-CoA + Reduced acceptor (R03172, EC 1.3.8.5). Catalysed by short-chain 2-methylacyl-CoA dehydrogenase: F0M17_04920.
* 2-Methylacetoacetyl-CoA => Propanoyl-CoA + Acetyl-CoA. Propanoyl-CoA + Acetyl-CoA <=> CoA + 2-Methylacetoacetyl-CoA (R00927, EC 2.3.1.16). Catalysed by acetyl-CoA acyltransferase: F0M17_10050, F0M17_11070.
* Acetyl-CoA <=> Acetoacetyl-CoA. 2 Acetyl-CoA <=> CoA + Acetoacetyl-CoA (R00238, EC 2.3.1.16, 2.3.1.9). Catalysed by acetyl-CoA C-acetyltransferase: F0M17_11070, F0M17_08115, F0M17_09470, F0M17_14105; acetyl-CoA acyltransferase: F0M17_10050, F0M17_11070.
* [Dihydrolipoyllysine-residue (2-methylpropanoyl)transferase] S-(2-methylpropanoyl)dihydrolipoyllysine => 2-Methylpropanoyl-CoA + Enzyme N6-(dihydrolipoyl)lysine. 2-Methylpropanoyl-CoA + Enzyme N6-(dihydrolipoyl)lysine <=> CoA + [Dihydrolipoyllysine-residue (2-methylpropanoyl)transferase] S-(2-methylpropanoyl)dihydrolipoyllysine (R02662, EC 2.3.1.168). Catalysed by 2-oxoisovalerate dehydrogenase E2 component (dihydrolipoyl transacylase): F0M17_04865, F0M17_11945, F0M17_14215.
* 2-Methylpropanoyl-CoA => 2-Methylprop-2-enoyl-CoA. 2-Methylpropanoyl-CoA + Acceptor <=> 2-Methylprop-2-enoyl-CoA + Reduced acceptor (R02661, EC 1.3.8.5). Catalysed by short-chain 2-methylacyl-CoA dehydrogenase: F0M17_04920.
* (S)-3-Hydroxyisobutyrate <=> (S)-Methylmalonate semialdehyde. (S)-3-Hydroxyisobutyrate + NAD+ <=> (S)-Methylmalonate semialdehyde + NADH + H+ (R05066, EC 1.1.1.31). Catalysed by 3-hydroxyisobutyrate dehydrogenase: mmsB (F0M17_00975), mmsB (F0M17_13290).
* (S)-Methylmalonate semialdehyde => Methylmalonate. (S)-Methylmalonate semialdehyde + NAD+ + H2O <=> Methylmalonate + NADH + H+ (R03869, EC 1.2.1.3). Catalysed by aldehyde dehydrogenase (NAD+): F0M17_00265, F0M17_15610.
* Acetoacetate <=> Acetoacetyl-CoA. Succinyl-CoA + Acetoacetate <=> Succinate + Acetoacetyl-CoA (R00410, EC 2.8.3.5). Catalysed by 3-oxoacid CoA-transferase subunit A: F0M17_14095; 3-oxoacid CoA-transferase subunit B: F0M17_14100.
* L-Valine <=> 3-Methyl-2-oxobutanoic acid. L-Valine + 2-Oxoglutarate <=> 3-Methyl-2-oxobutanoic acid + L-Glutamate (R01214, EC 2.6.1.42). Catalysed by branched-chain amino acid aminotransferase: F0M17_07220.
* 2-Methyl-3-oxopropanoate => Propanoyl-CoA. 2-Methyl-3-oxopropanoate + CoA + NAD+ <=> Propanoyl-CoA + CO2 + NADH + H+ (R00922, EC 1.2.1.27). Catalysed by malonate-semialdehyde dehydrogenase (acetylating) / methylmalonate-semialdehyde dehydrogenase: F0M17_12730.
* L-Isoleucine <=> (S)-3-Methyl-2-oxopentanoic acid. L-Isoleucine + 2-Oxoglutarate <=> (S)-3-Methyl-2-oxopentanoic acid + L-Glutamate (R02199, EC 2.6.1.42). Catalysed by branched-chain amino acid aminotransferase: F0M17_07220.
* L-3-Aminoisobutanoate <=> (S)-Methylmalonate semialdehyde. L-3-Aminoisobutanoate + 2-Oxoglutarate <=> (S)-Methylmalonate semialdehyde + L-Glutamate (R04188, EC 2.6.1.22). Catalysed by 4-aminobutyrate aminotransferase / (S)-3-amino-2-methylpropionate transaminase / 5-aminovalerate transaminase: F0M17_03050, gabT (F0M17_11865).
